One subsystem of Path2Models BMID000000141186, a genome-scale metabolic model of Listeria innocua serovar 6a (strain CLIP 11262): 2 reactions and 2 genes.
The model assigns no subsystems; reactions are grouped by the KEGG pathway of their KEGG reaction, so a group may be only a fragment of its pathway. Arrows are two-way because the pipeline did not curate directions.

- H(+) + CoA + (3S)-3-hydroxy-3-methylglutaryl-CoA(5-) ⇌ acetoacetyl-CoA(4-) + H2O + acetyl-CoA(4-) in the intracellular. acetyl-CoA:acetoacetyl-CoA C-acetyltransferase (thioester-hydrolysing, carboxymethyl-forming) (EC 2.3.3.10, 4.1.3.5), encoded by LIN_RS07415 [lin1454].
- CoA + acetoacetyl-CoA(4-) ⇌ 2 acetyl-CoA(4-) in the intracellular. Acetyl-CoA:acetyl-CoA C-acetyltransferase (EC 2.3.1.16, 2.3.1.9), encoded by LIN_RS07410 [lin1453].

Subsystem: Synthesis and degradation of ketone bodies